Lipoprotein biosynthesis (N-acyl transfer) in Corynebacterium marinum DSM 44953

Class: Protein modification. Proteins placed by automatic annotation (unreviewed entries).

Member: apolipoprotein N-acyltransferase (EC 2.3.1.269). Genes: lnt (B840_06205, A0A0B6TFW5), lnt (B840_12910, A0A0B6TX39)
  N-terminal S-1,2-diacyl-sn-glyceryl-L-cysteinyl-[lipoprotein] + a glycerophospholipid = N-acyl-S-1,2-diacyl-sn-glyceryl-L-cysteinyl-[lipoprotein] + a 2-acyl-sn-glycero-3-phospholipid + H(+) [RHEA:48228]
